D-glycero-D-manno-heptose 7-phosphate biosynthesis in Vreelandella arcis

Class: Carbohydrate biosynthesis. Proteins placed by automatic annotation (unreviewed entries).

Sub-pathway: D-glycero-alpha-D-manno-heptose 7-phosphate and D-glycero-beta-D-manno-heptose 7-phosphate from sedoheptulose 7-phosphate
Step 1 of 1: D-sedoheptulose-7-phosphate isomerase (EC 5.3.1.28). Genes: gmhA (SAMN04487951_103150, A0A1G9ZJK5)
  2 D-sedoheptulose 7-phosphate = D-glycero-alpha-D-manno-heptose 7-phosphate + D-glycero-beta-D-manno-heptose 7-phosphate [RHEA:27489]
